MapMan bin: DNA damage response > nucleotide excision repair (NER) > transcription-coupled nucleotide excision repair (TC-NER) > DNA repair protein (CSB/ERCC6)
Species: Spirodela polyrhiza
Database: MapMan bin assignment (PLAZA 5.0)
Identifier: 14.6.2.2
Parent bin: DNA damage response > nucleotide excision repair (NER) > transcription-coupled nucleotide excision repair (TC-NER)

Genes assigned to this bin (1):
- Spipo1G0005500
